A KEGG organism pathway
Organism: Dermabacter hominis (Prokaryotes > Bacteria > Actinomycetota > Dermabacter)
Genes are placed on KEGG's reference pathway by orthology. The organism may not use every step.

Reaction sequence 1 (genes listed for only part of it):
Step 1: Chorismate <=> Isochorismate (R01717, EC 5.4.4.2). Catalysed by menaquinone-specific isochorismate synthase: CYJ49_003560.
Step 2: Isochorismate => 2-Succinyl-5-enolpyruvyl-6-hydroxy-3-cyclohexene-1-carboxylate. Isochorismate + 2-Oxoglutarate <=> 2-Succinyl-5-enolpyruvyl-6-hydroxy-3-cyclohexene-1-carboxylate + CO2 (R08165, EC 2.2.1.9). Catalysed by 2-succinyl-5-enolpyruvyl-6-hydroxy-3-cyclohexene-1-carboxylate synthase: menD (CYJ49_003570).
Step 3: 2-Succinyl-5-enolpyruvyl-6-hydroxy-3-cyclohexene-1-carboxylate => (1R,6R)-6-Hydroxy-2-succinylcyclohexa-2,4-diene-1-carboxylate. Reaction R08166. No gene is listed for this step.
Step 4: (1R,6R)-6-Hydroxy-2-succinylcyclohexa-2,4-diene-1-carboxylate => 2-Succinylbenzoate. 2-Succinylbenzoate + H2O <=> (1R,6R)-6-Hydroxy-2-succinylcyclohexa-2,4-diene-1-carboxylate (R04031, EC 4.2.1.113). Catalysed by o-succinylbenzoate synthase: CYJ49_003575.
Step 5: 2-Succinylbenzoate => 2-Succinylbenzoyl-CoA. ATP + 2-Succinylbenzoate + CoA <=> AMP + Diphosphate + 2-Succinylbenzoyl-CoA (R04030, EC 6.2.1.26). Catalysed by o-succinylbenzoate---CoA ligase: CYJ49_003590.
Step 6: 2-Succinylbenzoyl-CoA <=> 1,4-Dihydroxy-2-naphthoyl-CoA. 2-Succinylbenzoyl-CoA <=> 1,4-Dihydroxy-2-naphthoyl-CoA + H2O (R07263, EC 4.1.3.36). Catalysed by naphthoate synthase: CYJ49_003585.
Step 7: 1,4-Dihydroxy-2-naphthoyl-CoA => 1,4-Dihydroxy-2-naphthoate. Reaction R07262. No gene is listed for this step.
Step 8: 1,4-Dihydroxy-2-naphthoate + all-trans-Polyprenyl diphosphate => Demethylmenaquinol. all-trans-Polyprenyl diphosphate + 1,4-Dihydroxy-2-naphthoate <=> Demethylmenaquinol + Diphosphate + CO2 (R10757, EC 2.5.1.74). Catalysed by 1,4-dihydroxy-2-naphthoate polyprenyltransferase: CYJ49_003595.
Step 9: Demethylmenaquinol => Menaquinol. Demethylmenaquinol + S-Adenosyl-L-methionine <=> Menaquinol + S-Adenosyl-L-homocysteine (R09736, EC 2.1.1.163). Catalysed by demethylmenaquinone methyltransferase / 2-methoxy-6-polyprenyl-1,4-benzoquinol methylase: CYJ49_001540.

Further reactions:
2-Methoxy-6-all-trans-polyprenyl-1,4-benzoquinol => 5-Methoxy-2-methyl-3-(all-trans-polyprenyl)benzene-1,4-diol. S-Adenosyl-L-methionine + 2-Methoxy-6-all-trans-polyprenyl-1,4-benzoquinol <=> S-Adenosyl-L-homocysteine + 5-Methoxy-2-methyl-3-(all-trans-polyprenyl)benzene-1,4-diol (R09737, EC 2.1.1.201). Catalysed by demethylmenaquinone methyltransferase / 2-methoxy-6-polyprenyl-1,4-benzoquinol methylase: CYJ49_001540.
2-Polyprenyl-6-methoxy-1,4-benzoquinone + S-Adenosyl-L-methionine <=> 2-Polyprenyl-3-methyl-6-methoxy-1,4-benzoquinone + S-Adenosyl-L-homocysteine (R08774). Catalysed by demethylmenaquinone methyltransferase / 2-methoxy-6-polyprenyl-1,4-benzoquinol methylase: CYJ49_001540.

Name of this pathway: Ubiquinone and other terpenoid-quinone biosynthesis - Dermabacter hominis
KEGG pathway dhm00130
Class: Metabolism > Metabolism of cofactors and vitamins

Ubiquinone (UQ), also called coenzyme Q, and plastoquinone (PQ) are electron carriers in oxidative phosphorylation and photosynthesis, respectively. The quinoid nucleus of ubiquinone is derived from the shikimate pathway; 4-hydroxybenzoate is directly formed from chorismate in bacteria, while it can be formed from either chorismate or tyrosine in yeast. The following biosynthesis of terpenoid moiety involves reactions of prenylation, decarboxylation, and three hydroxylations alternating with three methylations. The order of these reactions are somewhat different between bacteria and yeast. Phylloquinone (vitamin K1), menaquinone (vitamin K2), and tocopherol (vitamin E) are fat-soluble vitamins. Phylloquinone is a compound present in all photosynthetic plants serving as a cofactor for photosystem I-mediated electron transport. Menaquinone is an obligatory component of the electron-transfer pathway in bacteria.
